EMBL GEMs Muricauda zhangzhouensis CGMCC 1 11028: Xylan Metabolism
Organism: Muricauda zhangzhouensis CGMCC 1 11028
4 reactions and 2 genes.
The model file names no subsystems; reactions are grouped by the subsystem or pathway that their identifiers have in BiGG, VMH, KEGG or MetaCyc, so a group may be only a fragment of its pathway.

1. Alpha-glucuronidase, de-branching xylan (GLCURS1)
   H2O + Xylan (4 backbone units, 1 glcur side chain) <-> D-Glucuronate + Xylotetraose  (cytosol)

2. Exo-xylosidase (XYLOS1)
   3 H2O + Xylotetraose <-> 4 D-Xylose  (cytosol)
   Genes: WP_090298779.1 or WP_090298852.1

3. Exo-xylosidase (XYLOS2)
   2 H2O + Xylotriose <-> 3 D-Xylose  (cytosol)
   Genes: WP_090298779.1 or WP_090298852.1

4. Exo-xylosidase (XYLOS3)
   H2O + Xylobiose <-> 2 D-Xylose  (cytosol)
   Genes: WP_090298779.1 or WP_090298852.1